A KEGG organism pathway
Organism: Rhodanobacter glycinis (Prokaryotes > Bacteria > other Gammaproteobacteria > Rhodanobacter)
The steps and any description are KEGG's general ones. This genome's genes are matched to them by orthology.
Only part of this genome's gene assignments is listed here.

Reaction sequence 1 (genes listed for only part of it)
(1) 3-Phospho-D-glycerate => 3-Phosphonooxypyruvate. 3-Phospho-D-glycerate + NAD+ <=> 3-Phosphonooxypyruvate + NADH + H+ (R01513, EC 1.1.1.95). Catalysed by D-3-phosphoglycerate dehydrogenase / 2-oxoglutarate reductase: serA (CS053_05380).
(2) 3-Phosphonooxypyruvate => O-Phospho-L-serine. O-Phospho-L-serine + 2-Oxoglutarate <=> 3-Phosphonooxypyruvate + L-Glutamate (R04173, EC 2.6.1.52). Catalysed by phosphoserine aminotransferase: serC (CS053_11175).
(3) O-Phospho-L-serine => L-Serine. Reaction R00582.

Further reactions
- Glycine => L-Serine. 5,10-Methylenetetrahydrofolate + Glycine + H2O <=> Tetrahydrofolate + L-Serine (R00945, EC 2.1.2.1). Catalysed by glycine hydroxymethyltransferase: CS053_14505.
- Oxaloacetate => (S)-Malate. (S)-Malate + NAD+ <=> Oxaloacetate + NADH + H+ (R00342, EC 1.1.1.37). Catalysed by malate dehydrogenase: CS053_12660.
- (2R)-3-Sulfolactate => 3-Sulfopyruvate. (2R)-3-Sulfolactate + NAD+ <=> 3-Sulfopyruvate + NADH + H+ (R07136, EC 1.1.1.37). Catalysed by malate dehydrogenase: CS053_12660.
- D-Fructose 1,6-bisphosphate => D-Fructose 6-phosphate. D-Fructose 1,6-bisphosphate + H2O <=> D-Fructose 6-phosphate + Orthophosphate (R00762, EC 3.1.3.11). Catalysed by fructose-1,6-bisphosphatase I: CS053_00390.
- L-Serine => 5,10-Methylenetetrahydromethanopterin. L-Serine + 5,6,7,8-Tetrahydromethanopterin <=> 5,10-Methylenetetrahydromethanopterin + Glycine + H2O (R09099, EC 2.1.2.1). Catalysed by glycine hydroxymethyltransferase: CS053_14505.
- 2-Phospho-D-glycerate <=> 3-Phospho-D-glycerate (R01518, EC 5.4.2.11). Catalysed by 2,3-bisphosphoglycerate-dependent phosphoglycerate mutase: gpmA (CS053_02205).
- Pyruvate => Phosphoenolpyruvate. ATP + Pyruvate + H2O <=> AMP + Phosphoenolpyruvate + Orthophosphate (R00199, EC 2.7.9.2). Catalysed by pyruvate, water dikinase: ppsA (CS053_10615).
- S-Formylglutathione => Formate. S-Formylglutathione + H2O <=> Formate + Glutathione (R00527, EC 3.1.2.12). Catalysed by S-formylglutathione hydrolase: fghA (CS053_05915).

The pathway described above: Methane metabolism - Rhodanobacter glycinis
KEGG pathway rgl00680
Class: Metabolism > Energy metabolism

Methane is metabolized principally by methanotrophs and methanogens in the global carbon cycle. Methanotrophs consume methane as the only source of carbon, while methanogens produce methane as a metabolic byproduct. Methylotrophs, which are microorganisms that can obtain energy for growth by oxidizing one-carbon compounds, such as methanol and methane, are situated between methanotrophs and methanogens. Methanogens can obtain energy for growth by converting a limited number of substrates to methane under anaerobic conditions. Three types of methanogenic pathways are known: CO2 to methane, methanol to methane, and acetate to methane. Methanogens use 2-mercaptoethanesulfonate (CoM; coenzyme M) as the terminal methyl carrier in methanogenesis and have four enzymes for CoM biosynthesis. Coenzyme B-Coenzyme M heterodisulfide reductase (Hdr), requiring for the final reaction steps of methanogenic pathway, is divided into two types: cytoplasmic HdrABC in most methanogens and membrane-bound HdrED in Methanosarcina species. In methanotrophs and methyltrophs methane is oxidized to form formaldehyde, which is at the diverging point for further oxidation to CO2 for energy source and assimilation for biosynthesis. There are three pathways that convert formaldehyde to C2 or C3 compounds: serine pathway, ribulose monophosphate pathway, and xylulose monophosphate pathway. The first two pathways are found in prokaryotes and the third is found in yeast. As a special case of methylotrophs, various amines can be used as carbon sources in trimethylamine metabolism.
